# Peroxisome - Orbus mooreae
KEGG pathway omo04146
Organism: Orbus mooreae (Prokaryotes > Bacteria > other Gammaproteobacteria > Orbus)
Derived from the reference map by orthology, which does not show that the pathway is active here.
Class: Cellular Processes > Transport and catabolism

## Genes
nudC (RHO11_12235): (GenBank) NAD(+) diphosphatase [K03426; EC 3.6.1.22]
icd (RHO11_00565): (GenBank) NADP-dependent isocitrate dehydrogenase [K00031; EC 1.1.1.42]
RHO11_05000: catalase [K03781; EC 1.11.1.6]
RHO11_09355: Fe-Mn family superoxide dismutase [K04564; EC 1.15.1.1]
